A KEGG organism pathway
Organism: Limosilactobacillus mucosae (Prokaryotes > Bacteria > Bacilli > Limosilactobacillus)
The steps and any description are KEGG's general ones. This genome's genes are matched to them by orthology.

Reactions
* Carbamoyl phosphate => Carbamate. ATP + Carbamate <=> ADP + Carbamoyl phosphate (R01395, EC 2.7.2.2). Catalysed by carbamate kinase: LBLM1_10650.
* Ammonia => L-Glutamine. ATP + L-Glutamate + Ammonia <=> ADP + Orthophosphate + L-Glutamine (R00253, EC 6.3.1.2). Catalysed by glutamine synthetase: LBLM1_03235.

The pathway described above: Nitrogen metabolism - Limosilactobacillus mucosae
KEGG pathway lmu00910
Class: Metabolism > Energy metabolism
